Pathway: Polyketide sugar unit biosynthesis - Burkholderia vietnamiensis G4
KEGG pathway bvi00523
Organism: Burkholderia vietnamiensis G4 (Prokaryotes > Bacteria > Betaproteobacteria > Burkholderia)
Projected from a reference pathway through KEGG orthologs, so not all of it need apply to this organism.
Class: Metabolism > Metabolism of terpenoids and polyketides

[dTDP-L-Rha biosynthesis, Glc-1P => dTDP-L-Rha (module M00793, complete in this genome)]
Step 1: D-Glucose 1-phosphate => dTDP-glucose. dTTP + D-Glucose 1-phosphate <=> Diphosphate + dTDP-glucose (R02328, EC 2.7.7.24). Catalysed by glucose-1-phosphate thymidylyltransferase: Bcep1808_0806, Bcep1808_3215.
Step 2: dTDP-glucose => dTDP-4-oxo-6-deoxy-D-glucose. dTDP-glucose <=> dTDP-4-oxo-6-deoxy-D-glucose + H2O (R06513, EC 4.2.1.46). Catalysed by dTDP-glucose 4,6-dehydratase: Bcep1808_3218, Bcep1808_0805.
Step 3: dTDP-4-oxo-6-deoxy-D-glucose <=> dTDP-4-dehydro-beta-L-rhamnose (R06514, EC 5.1.3.13). Catalysed by dTDP-4-dehydrorhamnose 3,5-epimerase: Bcep1808_3214, Bcep1808_0807.
Step 4: dTDP-4-dehydro-beta-L-rhamnose => dTDP-L-rhamnose. dTDP-L-rhamnose + NADP+ <=> dTDP-4-dehydro-beta-L-rhamnose + NADPH + H+ (R02777, EC 1.1.1.133). Catalysed by dTDP-4-dehydrorhamnose reductase: Bcep1808_3216, Bcep1808_0808, Bcep1808_6595.

[Compounds on the reference map, across all species]
D-Glucose 1-phosphate; dTDP-4-dehydro-beta-L-rhamnose; dTDP-glucose; dTDP-6-deoxy-beta-L-talose; dTDP-L-rhamnose; dTDP-4-amino-4,6-dideoxy-D-glucose; dTDP-D-glucuronate; dTDP-3,4-dioxo-2,6-dideoxy-D-glucose; dTDP-D-fucose; dTDP-4-dimethylamino-4,6-dideoxy-5-C-methyl-D-allose; dTDP-4-oxo-5-C-methyl-L-rhamnose; dTDP-4-amino-4,6-dideoxy-5-C-methyl-D-allose; dTDP-4-oxo-6-deoxy-D-glucose; dTDP-3-oxo-6-deoxy-D-glucose; dTDP-3-oxo-4,6-dideoxy-D-glucose; dTDP-3-amino-3,4,6-trideoxy-D-glucose; dTDP-D-desosamine; dTDP-6-deoxy-D-allose; dTDP-3-methyl-4-oxo-2,6-dideoxy-L-allose; dTDP-L-mycarose; Maltol; dTDP-L-megosamine; dTDP-L-olivose; dTDP-L-oleandrose; dTDP-4-oxo-2,6-dideoxy-D-glucose; dTDP-3-amino-3,6-dideoxy-D-glucose; dTDP-4-oxo-6-deoxy-D-allose; dTDP-4-oxo-2,6-dideoxy-L-mannose; dTDP-4-oxo-2,6-dideoxy-D-allose; dTDP-D-mycaminose; dTDP-3-amino-2,3,6-trideoxy-4-keto-D-glucose; dTDP-5-dimethyl-L-lyxose; dTDP-3-oxo-2,6-dideoxy-D-glucose; dTDP-2,6-dideoxy-D-kanosamine; dTDP-D-angolosamine; dTDP-4-oxo-2,3,6-trideoxy-D-glucose; dTDP-4-amino-2,3,4,6-tetradeoxy-D-glucose; dTDP-D-forosamine; dTDP-3-methyl-4-oxo-2,6-dideoxy-D-glucose; dTDP-3-amino-3,6-dideoxy-alpha-D-galactopyranose; dTDP-3-dimethylamino-3,6-dideoxy-alpha-D-galactopyranose; dTDP-3-dehydro-6-deoxy-alpha-D-galactopyranose; dTDP-3-acetamido-3,6-dideoxy-alpha-D-galactopyranose; dTDP-alpha-D-fucofuranose; dTDP-3-O-methyl-4-oxo-2,6-dideoxy-L-mannose; dTDP-3-N,N-dimethylamino-2,3,6-trideoxy-4-keto-D-glucose; dTDP-3-N,N-dimethylamino-4-oxo-2,3,6-trideoxy-L-allose; dTDP-4-hydroxyamino-4,6-dideoxy-alpha-D-glucose; dTDP-4-deoxy-4-thio-alpha-D-digitoxose; dTDP-3-O-methyl-beta-L-rhamnose; dTDP-4-oxo-alpha-D-xylose; dTDP-4-oxo-2-deoxy-alpha-D-pentos-2-ene; dTDP-4-oxo-2-deoxy-beta-L-xylose; dTDP-4-amino-2,4-dideoxy-beta-L-xylose; dTDP-4-methylamino-2,4-dideoxy-beta-L-xylose; dTDP-4-ethylamino-3-O-methyl-2,4-dideoxy-L-threo-pentopyranose; dTDP-3-methyl-4-oxo-alpha-D-ribopyranose; dTDP-madurosamine

[Modules complete in this genome]
* dTDP-L-Rha biosynthesis, Glc-1P => dTDP-L-Rha (M00793)

[Related pathways]
* Novobiocin biosynthesis; Amino sugar and nucleotide sugar metabolism; Streptomycin biosynthesis
